Organism: Lolium perenne
Source: MapMan bin assignment (PLAZA 5.0)

Genes assigned to this bin (3):
- V3.Lp_chr3_0G13846
- V3.Lp_chr6_0G8160
- V3.Lp_chr4_0G17046

MapMan bin: Solute transport > carrier-mediated transport > BART superfamily > BASS family > 2-keto acid transporter (BAT)
Identifier: 24.2.5.1.1
Parent bin: Solute transport > carrier-mediated transport > BART superfamily > BASS family
